Lanosterol biosynthesis in Camarhynchus parvulus

Class: Terpene metabolism. Proteins placed by automatic annotation (unreviewed entries).

Sub-pathway: lanosterol from farnesyl diphosphate
Step 1 of 3: squalene synthase (EC 2.5.1.21). Genes: FDFT1 (A0A8C3N1T5)
  2 (2E,6E)-farnesyl diphosphate + NADH + H(+) = squalene + 2 diphosphate + NAD(+) [RHEA:32299]
  2 (2E,6E)-farnesyl diphosphate + NADPH + H(+) = squalene + 2 diphosphate + NADP(+) [RHEA:32295]
  presqualene diphosphate + NADPH + H(+) = squalene + diphosphate + NADP(+) [RHEA:22232]
  presqualene diphosphate + NADH + H(+) = squalene + diphosphate + NAD(+) [RHEA:22228]
  2 (2E,6E)-farnesyl diphosphate = presqualene diphosphate + diphosphate [RHEA:22672]
Step 2 of 3: squalene monooxygenase (EC 1.14.14.17). Genes: SQLE (A0A8C3MG13)
  squalene + reduced [NADPH--hemoprotein reductase] + O2 = (S)-2,3-epoxysqualene + oxidized [NADPH--hemoprotein reductase] + H2O + H(+) [RHEA:25282]
